# Porphyrin metabolism - Nautilia sp. PV-1
KEGG pathway nap00860
Organism: Nautilia sp. PV-1 (Prokaryotes > Bacteria > Campylobacterota > Nautilia)
Genes are placed on KEGG's reference pathway by orthology. The organism may not use every step.
Class: Metabolism > Metabolism of cofactors and vitamins

Porphyrins are a group of chemical compounds with the backbone ring structure consisting of four linked pyrrole units. Metal complexes of porphyrins, as well as those of corrinoids with the one-carbon shorter ring structure, play important biological roles. They include iron-containing heme, magnesium-containing chlorophyll, nickel-containing coenzyme F430 and cobalt-containing cobamide (such as vitamin B12 coenzyme) as shown in this map.

Heme biosynthesis, plants and bacteria, glutamate => heme (module M00121, complete in this genome):
Step 1: L-Glutamate => L-Glutamyl-tRNA(Glu). tRNA(Glu) + L-Glutamate + ATP <=> L-Glutamyl-tRNA(Glu) + Diphosphate + AMP (R05578, EC 6.1.1.17). Catalysed by glutamyl-tRNA synthetase: C3L23_00595.
Step 2: L-Glutamyl-tRNA(Glu) => (S)-4-Amino-5-oxopentanoate. L-Glutamyl-tRNA(Glu) + NADPH + H+ <=> (S)-4-Amino-5-oxopentanoate + tRNA(Glu) + NADP+ (R04109, EC 1.2.1.70). Catalysed by glutamyl-tRNA reductase: C3L23_02935.
Step 3: (S)-4-Amino-5-oxopentanoate => 5-Aminolevulinate. 5-Aminolevulinate <=> (S)-4-Amino-5-oxopentanoate (R02272, EC 5.4.3.8). Catalysed by glutamate-1-semialdehyde 2,1-aminomutase: hemL (C3L23_05870).
Step 4: 5-Aminolevulinate => Porphobilinogen. 2 5-Aminolevulinate <=> Porphobilinogen + 2 H2O (R00036, EC 4.2.1.24). Catalysed by porphobilinogen synthase: C3L23_02945.
Step 5: Porphobilinogen => Hydroxymethylbilane. 4 Porphobilinogen + H2O <=> Hydroxymethylbilane + 4 Ammonia (R00084, EC 2.5.1.61). Catalysed by hydroxymethylbilane synthase: C3L23_02950.
Step 6: Hydroxymethylbilane => Uroporphyrinogen III. Hydroxymethylbilane <=> Uroporphyrinogen III + H2O (R03165, EC 4.2.1.75). Catalysed by uroporphyrinogen-III synthase: C3L23_05095.
Step 7: Uroporphyrinogen III => Coproporphyrinogen III. Uroporphyrinogen III <=> Coproporphyrinogen III + 4 CO2 (R03197, EC 4.1.1.37). Catalysed by uroporphyrinogen decarboxylase: C3L23_02940.
Step 8: Coproporphyrinogen III => Protoporphyrinogen IX. Coproporphyrinogen III + 2 S-Adenosyl-L-methionine <=> Protoporphyrinogen IX + 2 CO2 + 2 L-Methionine + 2 5'-Deoxyadenosine (R06895, EC 1.3.98.3). Catalysed by oxygen-independent coproporphyrinogen III oxidase: hemN (C3L23_02955).
Step 9: Protoporphyrinogen IX => Protoporphyrin. Protoporphyrinogen IX + 3 Oxygen <=> Protoporphyrin + 3 Hydrogen peroxide (R03222, EC 1.3.3.4). Catalysed by protoporphyrinogen/coproporphyrinogen III oxidase: hemG (C3L23_06755).
Step 10: Protoporphyrin => Heme. Protoporphyrin + Fe2+ <=> Heme + 2 H+ (R00310, EC 4.98.1.1). Catalysed by protoporphyrin/coproporphyrin ferrochelatase: hemH (C3L23_03595).

Heme biosynthesis, bacteria, glutamyl-tRNA => coproporphyrin III => heme (module M00926, partly present):
Step 1: L-Glutamyl-tRNA(Glu) => (S)-4-Amino-5-oxopentanoate. Reaction R04109 (C3L23_02935), as in step 2 of module M00121.
Step 2: (S)-4-Amino-5-oxopentanoate => 5-Aminolevulinate. Reaction R02272 (hemL), as in step 3 of module M00121.
Step 3: 5-Aminolevulinate => Porphobilinogen. Reaction R00036 (C3L23_02945), as in step 4 of module M00121.
Step 4: Porphobilinogen => Hydroxymethylbilane. Reaction R00084 (C3L23_02950), as in step 5 of module M00121.
Step 5: Hydroxymethylbilane => Uroporphyrinogen III. Reaction R03165 (C3L23_05095), as in step 6 of module M00121.
Step 6: Uroporphyrinogen III => Coproporphyrinogen III. Reaction R03197 (C3L23_02940), as in step 7 of module M00121.
Step 7: Coproporphyrinogen III => Coproporphyrin III. Coproporphyrinogen III + 3 Oxygen <=> Coproporphyrin III + 3 Hydrogen peroxide (R04178, EC 1.3.3.15). Catalysed by protoporphyrinogen/coproporphyrinogen III oxidase: hemG.
Step 8: Coproporphyrin III => Fe-coproporphyrin III. Fe-coproporphyrin III + 2 H+ <=> Coproporphyrin III + Fe2+ (R11329, EC 4.99.1.9). Catalysed by protoporphyrin/coproporphyrin ferrochelatase: hemH.
Step 9: Fe-coproporphyrin III => Heme. Reaction R11522. No gene is listed for this step.

Further reactions:
- Uroporphyrinogen I => Coproporphyrinogen I. Uroporphyrinogen I <=> Coproporphyrinogen I + 4 CO2 (R04972, EC 4.1.1.37). Catalysed by uroporphyrinogen decarboxylase: C3L23_02940.
- Geranylgeranyl bacteriochlorophyllide b => Bacteriochlorophyll b. Geranylgeranyl bacteriochlorophyllide b + 3 NADPH + 3 H+ <=> Bacteriochlorophyll b + 3 NADP+ (R11518, EC 1.3.1.111). Catalysed by geranylgeranyl diphosphate/geranylgeranyl-bacteriochlorophyllide a reductase: C3L23_08185.
- Geranylgeranyl bacteriochlorophyllide a => Bacteriochlorophyll a. Bacteriochlorophyll a + 3 NADP+ <=> Geranylgeranyl bacteriochlorophyllide a + 3 NADPH + 3 H+ (R11226, EC 1.3.1.111). Catalysed by geranylgeranyl diphosphate/geranylgeranyl-bacteriochlorophyllide a reductase: C3L23_08185.
- Fe2+ => Fe3+. Oxygen + 4 Fe2+ + 4 H+ <=> 4 Fe3+ + 2 H2O (R00078, EC 1.16.3.1). Catalysed by bacterioferritin: C3L23_05315.

Compounds on the reference map, across all species:
L-Glutamate; Heme; Glycine; L-Threonine; Cobamide coenzyme; 5-Aminolevulinate; Bilirubin; Biliverdin; Cytochrome c; Cob(II)alamin; Siroheme; Cob(I)alamin; Porphobilinogen; Aquacob(III)alamin; Hydroxymethylbilane; Uroporphyrinogen III; Protoporphyrinogen IX; Hemoglobin; Chlorophyllide; Protoporphyrin; Precorrin 2; Uroporphyrin III; 4,5-Dioxopentanoate; Cyanocobalamin; Protochlorophyllide; L-Glutamyl-tRNA(Glu); Transferrin[Fe(II)]2; Dimethylbenzimidazole; Transferrin[Fe(III)]2; (R)-1-Aminopropan-2-ol; Coproporphyrinogen III; Aminoimidazole ribotide; Magnesium protoporphyrin; (S)-4-Amino-5-oxopentanoate; D-1-Aminopropan-2-ol O-phosphate; Magnesium protoporphyrin monomethyl ester; N1-(5-Phospho-alpha-D-ribosyl)-5,6-dimethylbenzimidazole; Chlorophyll a; Chlorophyll b; Uroporphyrinogen I; Uroporphyrin I; Coproporphyrinogen I; Coproporphyrin I; Coproporphyrin III; Precorrin 3A; Cobyrinate; Cobinamide; alpha-Ribazole; Coenzyme F430; Sirohydrochlorin; Apoferritin; Apotransferrin; Oxyhemoglobin; Myoglobin; Cytochrome a; Catalase; Peroxidase; (3Z)-Phycocyanobilin; Bilirubin beta-diglucuronide; L-Urobilinogen; I-Urobilinogen; D-Urobilinogen; L-Urobilin; Urobilin; D-Urobilin; Pheophytin a; Bacteriopheophytin; (3Z)-Phycoerythrobilin; (3Z)-Phytochromobilin; Precorrin 6Y; Precorrin 6X; Hydrogenobyrinate; Precorrin 3B; Precorrin 4; Precorrin 8X; Precorrin 5; Hydrogenobyrinate a,c diamide; Cob(II)yrinate a,c diamide; Cob(I)yrinate a,c diamide; Adenosyl cobyrinate a,c diamide; Adenosyl cobyrinate hexaamide; Adenosyl cobinamide; Adenosyl cobinamide phosphate; Adenosine-GDP-cobinamide; Bacteriochlorophyll a; Bacteriochlorophyll b; Cobalt-sirohydrochlorin; Cobalt-precorrin 4; Cobalt-precorrin 6; Cobalt-dihydro-precorrin 6; Cobalt-precorrin 8; 15,16-Dihydrobiliverdin; 13(1)-Hydroxy-magnesium-protoporphyrin IX 13-monomethyl ester; 13(1)-Oxo-magnesium-protoporphyrin IX 13-monomethyl ester; Divinylprotochlorophyllide; Divinyl chlorophyllide a; Divinylchlorophyll a; Zn-Bacteriochlorophyll a; L-Threonine O-3-phosphate; Fe2+; Fe3+; Heme A; Heme O; Cobalt-precorrin 5A; Cobalt-precorrin 5B; Cobalt-precorrin 7; 7(1)-Hydroxychlorophyllide a; Chlorophyllide b; Cobalt-factor III; Pheophorbide a; Red chlorophyll catabolite; Pyropheophorbide a; Primary fluorescent chlorophyll catabolite; 7(1)-Hydroxychlorophyll a; 3-Vinylbacteriochlorophyllide a; 3-Hydroxyethylbacteriochlorophyllide a; 3-Hydroxyethylchlorophyllide a; Bacteriochlorophyllide a; Bacteriochlorophyllide b; 8-Ethyl-12-methyl-3-vinylbacteriochlorophyllide d; Bacteriochlorophyllide d; Bacteriochlorophyllide c; Bacteriochlorophyll d; Bacteriochlorophyll c; Ferritin; 5-Oxo-delta-bilirubin; Geranylgeranyl bacteriochlorophyllide a; Fe-coproporphyrin III; 8,12-Diethyl-3-vinylbacteriochlorophyllide d; 12-Ethyl-8-propyl-3-vinylbacteriochlorophyllide d; 12-Ethyl-8-isobutyl-3-vinylbacteriochlorophyllide d; 8-Ethyl-12-methylbacteriochlorophyllide d; 8,12-Diethylbacteriochlorophyllide d; 12-Ethyl-8-propylbacteriochlorophyllide d; 12-Ethyl-8-isobutylbacteriochlorophyllide d; Geranylgeranyl bacteriochlorophyllide b; Nickel-sirohydrochlorin; Nickel-sirohydrochlorin a,c-diamide; 15,17(3)-Seco-F430-17(3)-acid; Bacteriochlorophyllide e; Biliverdin-IX-delta; Biliverdin-IX-beta; 5-Hydroxybenzimidazole; 12,18-Didecarboxysiroheme; Dihydro-heme d1; Heme d1; 5-Methoxybenzimidazole; 5-Methoxy-6-methylbenzimidazole

Modules complete in this genome:
- Heme biosynthesis, plants and bacteria, glutamate => heme (M00121)

Related pathways:
- Purine metabolism; Alanine, aspartate and glutamate metabolism; Glycine, serine and threonine metabolism; Riboflavin metabolism
